L-phenylalanine degradation in Caligus clemensi

Class: Amino-acid degradation. Proteins placed by automatic annotation (unreviewed entries).

Sub-pathway: acetoacetate and fumarate from L-phenylalanine
Step 5 of 6: maleylacetoacetate isomerase (EC 5.2.1.2); glutathione transferase (EC 2.5.1.18). Genes: MAAI2 (C1C1D8)
  4-maleylacetoacetate = 4-fumarylacetoacetate [RHEA:14817]
  RX + glutathione = an S-substituted glutathione + a halide anion + H(+) [RHEA:16437]
Step 6 of 6: fumarylacetoacetase (EC 3.7.1.2). Genes: FAAA (C1C2Q6)
  4-fumarylacetoacetate + H2O = acetoacetate + fumarate + H(+) [RHEA:10244]
